Organism: Klebsiella aerogenes KCTC 2190. Proteins placed by automatic annotation (unreviewed entries).

Sub-pathway: KDO(2)-lipid A from CMP-3-deoxy-D-manno-octulosonate and lipid IV(A)
Step 3 of 4: Kdo2-lipid IVA acyltransferase (EC 2.3.1.241). Genes: lpxL (EAE_16260, A0A0H3FR88), lpxL (EAE_13225, A0A0H3FSC0)
  an alpha-Kdo-(2->4)-alpha-Kdo-(2->6)-lipid IVA + a fatty acyl-[ACP] = an alpha-Kdo-(2->4)-alpha-Kdo-(2->6)-(acyl)-lipid IVA + holo-[ACP] [RHEA:69396]
Step 4 of 4: acyl-Kdo2-lipid IVA acyltransferase (EC 2.3.1.243). Genes: lpxM (EAE_22825, A0A0H3G2R8)
  an alpha-Kdo-(2->4)-alpha-Kdo-(2->6)-(acyl)-lipid IVA + a fatty acyl-[ACP] = an alpha-Kdo-(2->4)-alpha-Kdo-(2->6)-lipid A + holo-[ACP] [RHEA:69400]

Not placed at a step:
Other members. Genes: acpP (EAE_16380, A0A0H3FZ81)

Pathway: KDO(2)-lipid A biosynthesis (glycolipid biosynthesis) in Klebsiella aerogenes KCTC 2190.
